Pathway: Inflammatory bowel disease - Arvicanthis niloticus (African grass rat)
KEGG pathway anu05321
Organism: Arvicanthis niloticus (African grass rat) (Eukaryotes > Animals > Mammals > Rodents)
Derived from the reference map by orthology, which does not show that the pathway is active here.
Class: Human Diseases > Immune disease

Inflammatory bowel disease (IBD), which includes Crohn disease (CD) and ulcerative colitis (UC), is characterized by chronic inflammation of the gastrointestinal tract due to environmental and genetic factors, infectious microbes, and the dysregulated immune system. Although many environmental factors (for example, geographic locations, smoking, etc.) affect the development of IBD, the most crucial might be the luminal (external) environment of the epithelial cells. There are pathogens that are found in increasing frequency in IBD. The microbial components such as flagellin, peptidoglycan, and lipopolysaccharide are recognized by receptors such as toll-like receptors (TLRs) and nucleotide-binding oligomerization domain (NOD) proteins, and also by antigen-presenting cells (APCs) in genetically susceptible host. The TLR recognition triggers the activation of NF-kappaB, leading to an inflammatory response. APC-expressed gene NOD2 has been associated with Crohn disease. In case of mutations of NOD2, negative regulation of IL-12 production is reduced with the stimulation of muramyl dipeptide (MDP), leading to CD. In addition, the APC mediates the differentiation of naive T cells into effector T cells (Th1, Th17, Th2) and natural killer T (NKT) cells. Th1 and Th17 cells produce high levels of IFN-gamma and IL-17, -22, respectively, both of which promote CD. In contrast, Th2 cells produce IL-4, -5, -10, which together with IL-13 from NKT induce UC.

Interactions and regulation (reference wiring, genes placed by orthology):
Tlr5 activates Nfkb1/Rela.
Nfkb1/Rela induces expression of Tnf.
Tlr2 activates Nfkb1/Rela.
Tlr4 activates Nfkb1/Rela.
Ifng activates Ifngr1/Ifngr2.
Ifngr1/Ifngr2 activates Stat1.
Stat1 induces expression of Tbx21.
Tbx21 inhibits and induces expression of Il4 and Il5.
Tbx21 induces expression of Il12rb2.
Il12rb2 activates Stat4.
Il12rb2 indirectly induces expression of Il18r1/Il18rap.
Stat4 induces expression of Il2.
Il18r1/Il18rap indirectly activates Jun and Nfkb1/Rela.
Jun induces expression of Ifng.
Nfkb1/Rela induces expression of Ifng.
Nfkb1/Rela induces expression of Il12a/Il12b.
Il12a/Il12b activates Il12rb2 and Il12rb1.
Il12rb1 activates Stat4.
Il12rb1 indirectly induces expression of Il18r1/Il18rap.
Tgfb1/Tgfb2/Tgfb3 indirectly activates Smad2/Smad3.
Il6 indirectly activates Stat3.
Stat3 induces expression of Il21.
Il21 activates Il21r.
Il21r activates Stat3.
Stat3 indirectly activates Il23r.
Il23r activates Stat3.
Stat3 induces expression of Rorc and Rora.
Rora induces expression of Il17a/Il17f and Il22.
Rorc induces expression of Il17a/Il17f and Il22.
Foxp3 inhibits Rorc.
Il23a activates Il23r and Il12rb1.
Il12rb1 activates Stat3.
Il4 activates Il4r and Il2rg.
Il2rg activates Stat6.
Stat6 induces expression of Gata3 and Il10.
Gata3 indirectly induces expression of Il4.
Gata3 induces expression of Il5 and Il13.
Gata3 indirectly inhibits Ifng.
Il4r activates Stat6.
Maf induces expression of Il4.
Nfatc1 induces expression of Il4.
Tgfb1/Tgfb2/Tgfb3 indirectly activates Foxp3.

Genes:
Nfkb1 (117707042): nuclear factor NF-kappa-B p105 subunit isoform X1 [K02580]
Tnf (117724681): tumor necrosis factor isoform X1 [K03156]
Il1a (117704255): interleukin-1 alpha [K04383]
Nfatc1 (117719854): nuclear factor of activated T-cells, cytoplasmic 1 isoform X1 [K04446]
Jun (117709069): transcription factor AP-1 [K04448]
Smad2 (117719725): mothers against decapentaplegic homolog 2 isoform X1 [K04500]
Il1b (117704054): interleukin-1 beta isoform X1 [K04519]
Ifng (117696651): interferon gamma [K04687]
Ifng (143435727): interferon gamma [K04687]
Stat3 (117710477): signal transducer and activator of transcription 3 isoform X1 [K04692]
Rela (117722582): transcription factor p65 [K04735]
Il12rb1 (117721951): interleukin-12 receptor subunit beta-1 [K05063]
Il12rb2 (117715472): interleukin-12 receptor subunit beta-2 isoform X1 [K05064]
Il23r (117714627): interleukin-23 receptor [K05065]
Il2rg (117694639): cytokine receptor common subunit gamma isoform X1 [K05070]
Il4r (117721253): interleukin-4 receptor subunit alpha isoform X1 [K05071]
Il21r (117719392): interleukin-21 receptor [K05075]
Ifngr1 (117701112): interferon gamma receptor 1 [K05132]
Ifngr1 (143441018): interferon gamma receptor 1 [K05132]
Ifngr2 (117718220): interferon gamma receptor 2 [K05133]
Il18r1 (117722575): interleukin-18 receptor 1 isoform X1 [K05173]
Il18rap (117722648): interleukin-18 receptor accessory protein [K05174]
Il6 (117720807): interleukin-6 [K05405]
Il12a (117707571): interleukin-12 subunit alpha [K05406]
Il12b (117711474): interleukin-12 subunit beta [K05425]
Il23a (117696811): interleukin-23 subunit alpha [K05426]
Il5 (117709822): interleukin-5 [K05428]
Il2 (117707066): interleukin-2 [K05429]
Il4 (117710319): interleukin-4 [K05430]
Il21 (117707876): interleukin 21 [K05434]
Il13 (117711969): interleukin-13 [K05435]
Il10 (117716509): interleukin 10 [K05443]
Il22 (117696663): interleukin-22 [K05445]
Il22 (143435725): interleukin 22 [K05445]
Il17a (117722669): interleukin-17A [K05489]
Il17f (117722679): interleukin 17F [K05494]
117724116: class II histocompatibility antigen, M alpha chain [K06752]
117724153: rano class II histocompatibility antigen, D-1 beta chain-like isoform X1 [K06752]
117724155: H-2 class II histocompatibility antigen, I-E beta chain [K06752]
117724265: HLA class II histocompatibility antigen, DP beta 1 chain-like [K06752]
117724266: rano class II histocompatibility antigen, B-1 beta chain-like [K06752]
117724267: H-2 class II histocompatibility antigen, E-U alpha chain [K06752]
117724439: H-2 class II histocompatibility antigen, E-U alpha chain-like [K06752]
117724491: HLA class II histocompatibility antigen, DO alpha chain [K06752]
117724498: RLA class II histocompatibility antigen, DP alpha-1 chain [K06752]
117724568: H-2 class II histocompatibility antigen, I-E alpha chain-like [K06752]
117724845: class II histocompatibility antigen, M beta 1 chain [K06752]
117724929: HLA class II histocompatibility antigen, DO beta chain [K06752]
117724945: H-2 class II histocompatibility antigen, A beta chain [K06752]
117724946: H-2 class II histocompatibility antigen, A-R alpha chain-like [K06752]
Rora (117699862): nuclear receptor ROR-alpha isoform X1 [K08532]
Rora (143439721): nuclear receptor ROR-alpha isoform X1 [K08532]
Rorc (117707774): nuclear receptor ROR-gamma isoform X2 [K08534]
Maf (117723000): transcription factor Maf [K09035]
Tlr2 (117707783): toll-like receptor 2 [K10159]
Tlr4 (117709586): toll-like receptor 4 isoform X1 [K10160]
Foxp3 (117694619): forkhead box protein P3 [K10163]
Nod2 (117723222): nucleotide-binding oligomerization domain-containing protein 2 [K10165]
Tbx21 (117711421): T-box transcription factor TBX21 [K10166]
Tlr5 (117712779): toll-like receptor 5 [K10168]
Stat1 (117705244): signal transducer and activator of transcription 1-alpha/beta [K11220]
Stat4 (117705420): signal transducer and activator of transcription 4 isoform X1 [K11222]
Stat6 (117696860): signal transducer and activator of transcription 6 [K11225]
Stat6 (143436317): signal transducer and activator of transcription 6 [K11225]
Tgfb1 (117713589): transforming growth factor beta-1 proprotein [K13375]
Tgfb2 (117716112): transforming growth factor beta-2 proprotein isoform X1 [K13376]
Tgfb3 (117697375): transforming growth factor beta-3 proprotein [K13377]
Tgfb3 (143436945): transforming growth factor beta-3 [K13377]
Gata3 (117713816): trans-acting T-cell-specific transcription factor GATA-3 isoform X1 [K17895]
Smad3 (117699022): mothers against decapentaplegic homolog 3 isoform X1 [K23605]
Smad3 (143439397): mothers against decapentaplegic homolog 3 [K23605]
